Cell cycle organisation > cell cycle control > regulation
Spirodela polyrhiza, MapMan bin assignment (PLAZA 5.0)

Identifier: 13.1.2
Parent bin: Cell cycle organisation > cell cycle control
Child terms with annotated genes: Cell cycle organisation > cell cycle control > regulation > MuvB/DREAM regulatory complexes (8); Cell cycle organisation > cell cycle control > regulation > key regulator (RBR) (1); Cell cycle organisation > cell cycle control > regulation > transcription factor (DEL) (2); Cell cycle organisation > cell cycle control > regulation > regulatory kinase (WEE1) (1); Cell cycle organisation > cell cycle control > regulation > regulatory factor (FBL17) (1); Cell cycle organisation > cell cycle control > regulation > regulatory helicase (RTEL) (1)

Cell cycle organisation > cell cycle control > regulation > MuvB/DREAM regulatory complexes (8):
- Spipo11G0055400
- Spipo16G0022900
- Spipo1G0056800
- Spipo1G0063200
- Spipo25G0001600
- Spipo26G0003700
- Spipo2G0120300
- Spipo8G0042400

Cell cycle organisation > cell cycle control > regulation > key regulator (RBR) (1):
Spipo4G0033400

Cell cycle organisation > cell cycle control > regulation > transcription factor (DEL) (2):
Spipo10G0049500, Spipo5G0026400

Cell cycle organisation > cell cycle control > regulation > regulatory kinase (WEE1) (1):
Spipo8G0059000

Cell cycle organisation > cell cycle control > regulation > regulatory factor (FBL17) (1):
Spipo24G0018400

Cell cycle organisation > cell cycle control > regulation > regulatory helicase (RTEL) (1):
Spipo0G0048600
